# Exobasidium rhododendri CBS101457

Carbohydrate-active enzymes of this genome, by CAZy family (locus or protein name [GenBank protein]).
Taxonomy ID: 63378
Lineage: cellular organisms; Eukaryota; Opisthokonta; Fungi; Dikarya; Basidiomycota; Ustilaginomycotina; Exobasidiomycetes; Exobasidiales; Exobasidiaceae; Exobasidium
Glycoside Hydrolases (GH) in 99 proteins; GlycosylTransferases (GT) in 91 proteins; Polysaccharide Lyases (PL) in 3 proteins; Carbohydrate Esterases (CE) in 16 proteins; Auxiliary Activitys (AA) in 21 proteins; Carbohydrate-Binding Modules (CBM) in 5 proteins

GH1 (2): CBS101457_005511 [UZJ56191.1]; CBS101457_004575 (fragment) [UZJ55255.1]
GH2 (1): CBS101457_001449 [UZJ52129.1]
GH3 (3): CBS101457_002893 [UZJ53573.1]; CBS101457_004960 [UZJ55640.1]; CBS101457_004877 [UZJ55557.1]
GH5 (12): CBS101457_001620 [UZJ52300.1]; CBS101457_003572 [UZJ54252.1]; CBS101457_001662 [UZJ52342.1]; CBS101457_003611 [UZJ54291.1]; CBS101457_006867 [UZJ57547.1]; CBS101457_005404 [UZJ56084.1]; CBS101457_005832 [UZJ56512.1]; CBS101457_005592 [UZJ56272.1]; CBS101457_005170 (fragment) [UZJ55850.1]; CBS101457_005169 (fragment) [UZJ55849.1]; CBS101457_006660 [UZJ57340.1]; CBS101457_006536 [UZJ57216.1]
GH9 (1): CBS101457_004571 [UZJ55251.1]
GH10 (2): CBS101457_006265 [UZJ56945.1]; CBS101457_006266 [UZJ56946.1]
GH13 (3): CBS101457_003416 [UZJ54096.1]; CBS101457_000037 [UZJ50717.1]; CBS101457_005123 [UZJ55803.1]
GH13+GH133 (1): CBS101457_002113 [UZJ52793.1]
GH13+GT5 (1): CBS101457_004971 [UZJ55651.1]
GH15 (1): CBS101457_005972 [UZJ56652.1]
GH16 (14): CBS101457_002238 [UZJ52918.1]; CBS101457_001844 [UZJ52524.1]; CBS101457_002568 [UZJ53248.1]; CBS101457_005027 [UZJ55707.1]; CBS101457_005998 [UZJ56678.1]; CBS101457_006057 [UZJ56737.1]; CBS101457_006087 (fragment) [UZJ56767.1]; CBS101457_004963 [UZJ55643.1]; CBS101457_006573 [UZJ57253.1]; CBS101457_005004 [UZJ55684.1]; CBS101457_005581 [UZJ56261.1]; CBS101457_005841 [UZJ56521.1]; CBS101457_006340 [UZJ57020.1]; CBS101457_005224 [UZJ55904.1]
GH17 (2): CBS101457_005891 [UZJ56571.1]; CBS101457_006646 [UZJ57326.1]
GH18 (4): CBS101457_003464 (fragment) [UZJ54144.1]; CBS101457_002992 [UZJ53672.1]; CBS101457_003837 [UZJ54517.1]; CBS101457_004612 [UZJ55292.1]
GH20 (2): CBS101457_003442 [UZJ54122.1]; CBS101457_005483 (fragment) [UZJ56163.1]
GH23 (2): CBS101457_002775 [UZJ53455.1]; CBS101457_000850 [UZJ51530.1]
GH28 (1): CBS101457_006914 [UZJ57594.1]
GH30 (2): CBS101457_004567 [UZJ55247.1]; CBS101457_006042 [UZJ56722.1]
GH31 (2): CBS101457_006275 [UZJ56955.1]; CBS101457_005675 [UZJ56355.1]
GH32 (2): CBS101457_000816 [UZJ51496.1]; CBS101457_006705 [UZJ57385.1]
GH36 (1): CBS101457_004629 (fragment) [UZJ55309.1]
GH37 (1): CBS101457_003283 [UZJ53963.1]
GH38 (1): CBS101457_003452 [UZJ54132.1]
GH43 (4): CBS101457_004234 [UZJ54914.1]; CBS101457_002496 [UZJ53176.1]; CBS101457_005730 [UZJ56410.1]; CBS101457_005306 [UZJ55986.1]
GH45 (1): CBS101457_006800 [UZJ57480.1]
GH47 (5): CBS101457_002402 [UZJ53082.1]; CBS101457_001657 [UZJ52337.1]; CBS101457_001413 [UZJ52093.1]; CBS101457_000917 [UZJ51597.1]; CBS101457_006857 [UZJ57537.1]
GH53 (1): CBS101457_006174 (fragment) [UZJ56854.1]
GH63 (1): CBS101457_001243 [UZJ51923.1]
GH65 (1): CBS101457_001838 [UZJ52518.1]
GH79 (3): CBS101457_001683 [UZJ52363.1]; CBS101457_006687 [UZJ57367.1]; CBS101457_006763 [UZJ57443.1]
GH92 (2): CBS101457_004849 [UZJ55529.1]; CBS101457_005573 [UZJ56253.1]
GH93 (1): CBS101457_004866 [UZJ55546.1]
GH125 (1): CBS101457_005313 [UZJ55993.1]
GH128 (7): CBS101457_002927 (fragment) [UZJ53607.1]; CBS101457_003427 [UZJ54107.1]; CBS101457_001371 [UZJ52051.1]; CBS101457_005381 (fragment) [UZJ56061.1]; CBS101457_005398 [UZJ56078.1]; CBS101457_006743 [UZJ57423.1]; CBS101457_005327 [UZJ56007.1]
GH152 (1): CBS101457_002945 (fragment) [UZJ53625.1]
GHnc (7): CBS101457_001574 [UZJ52254.1]; CBS101457_002030 [UZJ52710.1]; CBS101457_002923 [UZJ53603.1]; CBS101457_000415 [UZJ51095.1]; CBS101457_004841 [UZJ55521.1]; CBS101457_006039 [UZJ56719.1]; CBS101457_004878 [UZJ55558.1]
GT1 (7): CBS101457_002435 [UZJ53115.1]; CBS101457_002987 (fragment) [UZJ53667.1]; CBS101457_002991 (fragment) [UZJ53671.1]; CBS101457_003153 [UZJ53833.1]; CBS101457_006314 [UZJ56994.1]; CBS101457_005419 [UZJ56099.1]; CBS101457_005265 [UZJ55945.1]
GT2 (15): CBS101457_002721 [UZJ53401.1]; CBS101457_004021 [UZJ54701.1]; CBS101457_002419 [UZJ53099.1]; CBS101457_002714 [UZJ53394.1]; CBS101457_001852 [UZJ52532.1]; CBS101457_000627 [UZJ51307.1]; CBS101457_001288 [UZJ51968.1]; CBS101457_001023 [UZJ51703.1]; CBS101457_006040 [UZJ56720.1]; CBS101457_006400 [UZJ57080.1]; CBS101457_005157 [UZJ55837.1]; CBS101457_004747 [UZJ55427.1]; CBS101457_005308 [UZJ55988.1]; CBS101457_004879 [UZJ55559.1]; CBS101457_005574 [UZJ56254.1]
GT3 (1): CBS101457_002763 [UZJ53443.1]
GT4 (4): CBS101457_002639 [UZJ53319.1]; CBS101457_003753 [UZJ54433.1]; CBS101457_003831 [UZJ54511.1]; CBS101457_006164 (fragment) [UZJ56844.1]
GT8 (2): CBS101457_002406 [UZJ53086.1]; CBS101457_004429 [UZJ55109.1]
GT15 (4): CBS101457_002617 [UZJ53297.1]; CBS101457_004875 [UZJ55555.1]; CBS101457_006067 [UZJ56747.1]; CBS101457_004499 [UZJ55179.1]
GT17 (1): CBS101457_003010 [UZJ53690.1]
GT20 (3): CBS101457_001953 (fragment) [UZJ52633.1]; CBS101457_003485 [UZJ54165.1]; CBS101457_003779 [UZJ54459.1]
GT21 (1): CBS101457_000829 [UZJ51509.1]
GT22 (3): CBS101457_002514 [UZJ53194.1]; CBS101457_004394 [UZJ55074.1]; CBS101457_004685 (fragment) [UZJ55365.1]
GT24 (1): CBS101457_003078 [UZJ53758.1]
GT25 (1): CBS101457_004950 [UZJ55630.1]
GT31 (3): CBS101457_005990 [UZJ56670.1]; CBS101457_004999 [UZJ55679.1]; CBS101457_005640 [UZJ56320.1]
GT32 (6): CBS101457_003076 [UZJ53756.1]; CBS101457_001759 [UZJ52439.1]; CBS101457_006066 (fragment) [UZJ56746.1]; CBS101457_004984 [UZJ55664.1]; CBS101457_005408 [UZJ56088.1]; CBS101457_005031 [UZJ55711.1]
GT33 (1): CBS101457_005219 (fragment) [UZJ55899.1]
GT39 (4): CBS101457_006779 [UZJ57459.1]; CBS101457_005319 (fragment) [UZJ55999.1]; CBS101457_005322 (fragment) [UZJ56002.1]; CBS101457_005197 [UZJ55877.1]
GT41 (1): CBS101457_002862 [UZJ53542.1]
GT48 (1): CBS101457_003088 [UZJ53768.1]
GT50 (1): CBS101457_000679 [UZJ51359.1]
GT57 (2): CBS101457_001217 (fragment) [UZJ51897.1]; CBS101457_006154 [UZJ56834.1]
GT58 (1): CBS101457_001623 [UZJ52303.1]
GT59 (1): CBS101457_004061 (fragment) [UZJ54741.1]
GT66 (1): CBS101457_005204 [UZJ55884.1]
GT69 (1): CBS101457_001480 [UZJ52160.1]
GT71 (7): CBS101457_005033 (fragment) [UZJ55713.1]; CBS101457_006928 (fragment) [UZJ57608.1]; CBS101457_004985 [UZJ55665.1]; CBS101457_005409 (fragment) [UZJ56089.1]; CBS101457_004998 [UZJ55678.1]; CBS101457_006933 (fragment) [UZJ57613.1]; CBS101457_004996 [UZJ55676.1]
GT76 (1): CBS101457_000464 [UZJ51144.1]
GT90 (6): CBS101457_004991 [UZJ55671.1]; CBS101457_005000 [UZJ55680.1]; CBS101457_005020 [UZJ55700.1]; CBS101457_006930 [UZJ57610.1]; CBS101457_006934 [UZJ57614.1]; CBS101457_004995 [UZJ55675.1]
GTnc (10): CBS101457_000664 [UZJ51344.1]; CBS101457_005034 (fragment) [UZJ55714.1]; CBS101457_004947 [UZJ55627.1]; CBS101457_004983 [UZJ55663.1]; CBS101457_004946 [UZJ55626.1]; CBS101457_004964 [UZJ55644.1]; CBS101457_004952 (fragment) [UZJ55632.1]; CBS101457_005005 (fragment) [UZJ55685.1]; CBS101457_005028 [UZJ55708.1]; CBS101457_005003 [UZJ55683.1]
PL35 (1): CBS101457_002681 [UZJ53361.1]
PL38 (2): CBS101457_006236 [UZJ56916.1]; CBS101457_006235 (fragment) [UZJ56915.1]
CE4 (12): CBS101457_002846 [UZJ53526.1]; CBS101457_001760 [UZJ52440.1]; CBS101457_004028 [UZJ54708.1]; CBS101457_001486 [UZJ52166.1]; CBS101457_001595 [UZJ52275.1]; CBS101457_000030 [UZJ50710.1]; CBS101457_001164 [UZJ51844.1]; CBS101457_000044 [UZJ50724.1]; CBS101457_006693 [UZJ57373.1]; CBS101457_004555 [UZJ55235.1]; CBS101457_006694 (fragment) [UZJ57374.1]; CBS101457_004851 [UZJ55531.1]
CE5 (2): CBS101457_006060 [UZJ56740.1]; CBS101457_005692 [UZJ56372.1]
CE8 (1): CBS101457_006370 [UZJ57050.1]
CE12 (1): CBS101457_000406 [UZJ51086.1]
AA1 (4): CBS101457_003041 [UZJ53721.1]; CBS101457_002919 [UZJ53599.1]; CBS101457_003467 [UZJ54147.1]; CBS101457_004883 [UZJ55563.1]
AA2 (2): CBS101457_001376 [UZJ52056.1]; CBS101457_000866 [UZJ51546.1]
AA3 (10): CBS101457_001963 [UZJ52643.1]; CBS101457_002897 [UZJ53577.1]; CBS101457_001809 [UZJ52489.1]; CBS101457_001718 [UZJ52398.1]; CBS101457_001104 [UZJ51784.1]; CBS101457_005058 [UZJ55738.1]; CBS101457_006898 [UZJ57578.1]; CBS101457_005712 [UZJ56392.1]; CBS101457_005457 [UZJ56137.1]; CBS101457_006915 [UZJ57595.1]
AA4 (1): CBS101457_003094 [UZJ53774.1]
AA5 (2): CBS101457_004111 [UZJ54791.1]; CBS101457_006828 [UZJ57508.1]
AA6 (1): CBS101457_006956 [UZJ57636.1]
AAnc (1): CBS101457_003372 [UZJ54052.1]
CBM18+GH16 (1): CBS101457_006298 [UZJ56978.1]
CBM21 (1): CBS101457_004594 [UZJ55274.1]
CBM48 (1): CBS101457_003933 [UZJ54613.1]
CBM48+GH13 (1): CBS101457_005376 [UZJ56056.1]
CBM50 (1): CBS101457_003938 [UZJ54618.1]